Polyprenyl Metabolism in Acetobacter nitrogenifigens DSM 23921 LMG 23498
Subsystem of EMBL GEMs Acetobacter nitrogenifigens DSM 23921 LMG 23498, a genome-scale metabolic model of Acetobacter nitrogenifigens DSM 23921 LMG 23498. It holds 3 reactions and 2 genes.
The model file names no subsystems; reactions are grouped by the subsystem or pathway that their identifiers have in BiGG, VMH, KEGG or MetaCyc, so a group may be only a fragment of its pathway.

1. Decaprenyl synthase, EC 2.5.1.91
   Farnesyl diphosphate + 7 Isopentenyl diphosphate -> 7 Diphosphate + All trans Decaprenyl diphosphate  (cytosol)
   Genes: WP_051291882.1

2. Undecaprenyl-diphosphate synthase
   Isopentenyl diphosphate + All trans Decaprenyl diphosphate -> Diphosphate + Undecaprenyl diphosphate  (cytosol)
   Genes: WP_051291882.1

3. 2C-methyl-D-erythritol 2,4 cyclodiphosphate dehydratase
   2-C-methyl-D-erythritol 2,4-cyclodiphosphate + H+ -> 1-hydroxy-2-methyl-2-(E)-butenyl 4-diphosphate + H2O  (cytosol)
   Genes: WP_026396458.1

Genes: WP_051291882.1, WP_026396458.1